Pyridoxine 5'-phosphate biosynthesis in Cocleimonas flava

Class: Cofactor biosynthesis. Proteins placed by automatic annotation (unreviewed entries).

Sub-pathway: pyridoxine 5'-phosphate from D-erythrose 4-phosphate
Step 3 of 5: phosphoserine transaminase (EC 2.6.1.52). Genes: serC (EV695_1444, A0A4R1F337)
  O-phospho-L-serine + 2-oxoglutarate = 3-phosphooxypyruvate + L-glutamate [RHEA:14329]
  4-(phosphooxy)-L-threonine + 2-oxoglutarate = (R)-3-hydroxy-2-oxo-4-phosphooxybutanoate + L-glutamate [RHEA:16573]
Step 4 of 5: 4-hydroxythreonine-4-phosphate dehydrogenase (EC 1.1.1.262). Genes: pdxA (EV695_1882, A0A4R1F434)
  4-(phosphooxy)-L-threonine + NAD(+) = 3-amino-2-oxopropyl phosphate + CO2 + NADH [RHEA:32275]
Step 5 of 5: pyridoxine 5'-phosphate synthase (EC 2.6.99.2). Genes: pdxJ (EV695_2719, A0A4R1EZU9)
  3-amino-2-oxopropyl phosphate + 1-deoxy-D-xylulose 5-phosphate = pyridoxine 5'-phosphate + phosphate + 2 H2O + H(+) [RHEA:15265]
